Pathway: Naphthalene degradation - Pedobacter mucosus
KEGG pathway pmuo00626
Organism: Pedobacter mucosus (Prokaryotes > Bacteria > Bacteroidota > Pedobacter)
The steps and any description are KEGG's general ones. This genome's genes are matched to them by orthology.
Class: Metabolism > Xenobiotics biodegradation and metabolism

Reactions
1-Hydroxymethylnaphthalene => 1-Naphthaldehyde. 1-Hydroxymethylnaphthalene + NAD+ <=> 1-Naphthaldehyde + NADH + H+ (R06917, EC 1.1.1.1). Catalysed by S-(hydroxymethyl)glutathione dehydrogenase / alcohol dehydrogenase: LOK61_07800; alcohol dehydrogenase, propanol-preferring: adhP (LOK61_11825).
(2-Naphthyl)methanol => 2-Naphthaldehyde. (2-Naphthyl)methanol + NAD+ <=> 2-Naphthaldehyde + NADH + H+ (R06927, EC 1.1.1.1). Catalysed by S-(hydroxymethyl)glutathione dehydrogenase / alcohol dehydrogenase: LOK61_07800; alcohol dehydrogenase, propanol-preferring: adhP.
